2780086.3 (emmamglass/ProbioticsAndWomensHealth): Geraniol degradation
Organism: Sandaracinobacteroides hominis
3 reactions and 12 genes.
The model file names no subsystems; reactions are grouped by the subsystem or pathway that their identifiers have in BiGG, VMH, KEGG or MetaCyc, so a group may be only a fragment of its pathway.
Identifiers like spho:C3E99_18825 are KEGG genes, often of other species, which seem to stand in for this genome's matching genes.

1. 3-Hydroxy-3-(4-Methylpent-3-En-1-Yl)Glutaryl-Coa Acetate-Lyase (7-Methyl-3-Oxooct-6-Enoyl-Coa-Forming) (rxn07879_c), EC 4.1.3.26, 4.1.3.4
   3-Hydroxy-3-(4-methylpent-3-en-1-yl)glutaryl-CoA <-> 7-Methyl-3-oxo-6-octenoyl-CoA + Acetate  (cytosol)
   Genes: spho:C3E99_18825 or sand:H3309_09655

2. 3-hydroxy-5-methylhex-4-enoyl-CoA hydro-lyase (rxn07882_c), EC 4.2.1.-, 4.2.1.17
   (2E)-5-Methylhexa-2,4-dienoyl-CoA + H2O <-> 3-Hydroxy-5-methylhex-4-enoyl-CoA  (cytosol)
   Genes: bfw:B5J99_16795 or sand:H3309_15235 or sand:H3309_01265 or abai:IMCC26256_1198 or smic:SmB9_22580 or req:REQ_45120 or sand:H3309_07340 or lhk:LHK_01857 or sok:D0B54_07355

3. 3-hydroxy-5-methylhex-4-enoyl-CoA:NAD+ oxidoreductase (rxn07883_c), EC 1.1.1.35
   NAD + 3-Hydroxy-5-methylhex-4-enoyl-CoA <-> 5-Methyl-3-oxo-4-hexenoyl-CoA + NADH + H+  (cytosol)
   Genes: sand:H3309_07340 or ncb:C0V82_22830